Organism: Arabidopsis thaliana
Source: MapMan bin assignment (Mercator4 X4, Ensembl Plants 39)

Genes assigned to this bin (1):
- PyrD (Cytidine/deoxycytidylate deaminase family protein)

MapMan bin: Coenzyme metabolism > FMN/FAD biosynthesis > pyrimidine deaminase (RibD)
Identifier: 7.10.3
Parent bin: Coenzyme metabolism > FMN/FAD biosynthesis
